Regulon: OBART12G13720 targets
Species: Oryza barthii
Database: PlantRegMap
Method: promoter scan with the factor's binding motif, no further support

Genes with the motif in their promoter (354):
EPlOBAG00000000052, EPlOBAG00000000185, EPlOBAG00000000676, EPlOBAG00000001381, EPlOBAG00000001421, EPlOBAG00000001526, EPlOBAG00000001925, EPlOBAG00000002608, EPlOBAG00000002703, EPlOBAG00000002717, OBART01G00370, OBART01G00390, OBART01G01610, OBART01G01990, OBART01G03670, OBART01G04800, OBART01G05980, OBART01G07400, OBART01G09320, OBART01G09560, OBART01G10750, OBART01G11070, OBART01G11340, OBART01G14010, OBART01G14040,
OBART01G14160, OBART01G16050, OBART01G17570, OBART01G19870, OBART01G20210, OBART01G20470, OBART01G21120, OBART01G21870, OBART01G22050, OBART01G22410, OBART01G24500, OBART01G24860, OBART01G27320, OBART01G32020, OBART01G34200, OBART01G34220, OBART01G39950, OBART01G40300, OBART01G40330, OBART01G40580, OBART01G42140, OBART01G43470, OBART01G43890, OBART02G00230, OBART02G03330,
OBART02G05540, OBART02G08180, OBART02G08320, OBART02G08580, OBART02G08910, OBART02G09580, OBART02G09850, OBART02G10120, OBART02G11820, OBART02G14100, OBART02G14500, OBART02G17240, OBART02G17250, OBART02G18230, OBART02G19850, OBART02G20690, OBART02G21430, OBART02G22370, OBART02G23290, OBART02G24730, OBART02G25780, OBART02G26250, OBART02G26530, OBART02G28060, OBART02G28280,
OBART02G28650, OBART02G28870, OBART02G28930, OBART02G32060, OBART02G32450, OBART02G35540, OBART02G36580, OBART02G36820, OBART02G37060, OBART02G37230, OBART02G37660, OBART02G38510, OBART03G00330, OBART03G00470, OBART03G00820, OBART03G01380, OBART03G05120, OBART03G06390, OBART03G07000, OBART03G07170, OBART03G08600, OBART03G08730, OBART03G09820, OBART03G10660, OBART03G11230,
OBART03G12020, OBART03G12940, OBART03G13130, OBART03G13630, OBART03G13680, OBART03G16870, OBART03G19970, OBART03G20510, OBART03G21400, OBART03G23150, OBART03G23860, OBART03G24510, OBART03G25560, OBART03G27430, OBART03G28110, OBART03G28120, OBART03G29830, OBART03G32270, OBART03G32960, OBART03G34400, OBART03G35260, OBART03G37130, OBART03G37250, OBART03G37980, OBART03G38010,
OBART03G38960, OBART03G39960, OBART03G41090, OBART04G00700, OBART04G04830, OBART04G06040, OBART04G07580, OBART04G08250, OBART04G09510, OBART04G09910, OBART04G10830, OBART04G11210, OBART04G12480, OBART04G14070, OBART04G14440, OBART04G14550, OBART04G14720, OBART04G17670, OBART04G18490, OBART04G18560, OBART04G18570, OBART04G20560, OBART04G22880, OBART04G23530, OBART04G24750,
OBART04G25280, OBART04G25430, OBART04G25780, OBART04G26010, OBART04G26640, OBART04G27680, OBART04G28770, OBART05G00570, OBART05G01810, OBART05G02090, OBART05G02390, OBART05G03220, OBART05G04380, OBART05G05290, OBART05G06600, OBART05G06930, OBART05G07110, OBART05G09320, OBART05G09450, OBART05G11800, OBART05G12030, OBART05G13000, OBART05G13690, OBART05G16550, OBART05G17250,
OBART05G17410, OBART05G17500, OBART05G17680, OBART05G18720, OBART05G21280, OBART05G21560, OBART05G25880, OBART05G25970, OBART05G26510, OBART05G27880, OBART06G00230, OBART06G01170, OBART06G01920, OBART06G02530, OBART06G03520, OBART06G04760, OBART06G04970, OBART06G08220, OBART06G08420, OBART06G09640, OBART06G11290, OBART06G12620, OBART06G12670, OBART06G14060, OBART06G14110,
OBART06G15430, OBART06G15840, OBART06G15880, OBART06G16700, OBART06G21900, OBART06G24140, OBART06G24470, OBART06G24600, OBART06G25400, OBART06G26190, OBART07G00330, OBART07G00810, OBART07G01280, OBART07G02760, OBART07G03250, OBART07G03390, OBART07G05710, OBART07G05860, OBART07G06340, OBART07G06430, OBART07G09610, OBART07G10240, OBART07G12310, OBART07G13540, OBART07G16450,
OBART07G16750, OBART07G16900, OBART07G17620, OBART07G20120, OBART07G20230, OBART07G21000, OBART07G21670, OBART07G21710, OBART07G21860, OBART07G21970, OBART07G22660, OBART07G23160, OBART07G23270, OBART07G23280, OBART07G25690, OBART08G01110, OBART08G02110, OBART08G02500, OBART08G03000, OBART08G04640, OBART08G06790, OBART08G06910, OBART08G07040, OBART08G07470, OBART08G08070,
OBART08G09380, OBART08G09700, OBART08G12370, OBART08G13030, OBART08G13330, OBART08G14630, OBART08G15510, OBART08G16140, OBART08G16150, OBART08G17790, OBART08G18330, OBART08G18360, OBART08G19700, OBART08G20680, OBART08G21260, OBART08G23090, OBART09G00340, OBART09G00390, OBART09G02510, OBART09G03140, OBART09G04560, OBART09G04830, OBART09G05230, OBART09G06720, OBART09G06780,
OBART09G07010, OBART09G07650, OBART09G09000, OBART09G10420, OBART09G12090, OBART09G13510, OBART09G13640, OBART09G15000, OBART09G15400, OBART09G16070, OBART09G16150, OBART09G17000, OBART10G00190, OBART10G01070, OBART10G01820, OBART10G02300, OBART10G02450, OBART10G02960, OBART10G05000, OBART10G06210, OBART10G06450, OBART10G06740, OBART10G06960, OBART10G11430, OBART10G11570,
OBART10G12260, OBART10G12580, OBART10G14200, OBART10G15730, OBART10G16080, OBART10G17010, OBART10G18510, OBART11G00950, OBART11G01140, OBART11G01860, OBART11G04910, OBART11G09330, OBART11G09950, OBART11G10490, OBART11G10880, OBART11G12170, OBART11G12230, OBART11G12240, OBART11G12720, OBART11G12950, OBART11G14250, OBART11G17400, OBART11G18670, OBART11G20980, OBART11G21220,
OBART11G23230, OBART11G23330, OBART11G23350, OBART11G23370, OBART12G00880, OBART12G01620, OBART12G03470, OBART12G04190, OBART12G06090, OBART12G09820, OBART12G10370, OBART12G10530, OBART12G10630, OBART12G10860, OBART12G11510, OBART12G11660, OBART12G12260, OBART12G12520, OBART12G12810, OBART12G13330, OBART12G13470, OBART12G13990, OBART12G14120, OBART12G15890, OBART12G17460,
OBART12G17920, OBART12G18000, OBART12G18750, OBART12G19540
